16S rRNA modification in Thermofilum adornatum 1910b

Genome GCF_000446015.1 (Crenarchaeota); 5 of 16 orthologous groups present.

- RsmA, 16S rRNA A1518 and A1519 N6-dimethyltransferase RsmA/KsgA/DIM1 (COG0030; EC 2.1.1.182): N186_RS03755 (WP_020962442.1, 270 aa)
- RsmB, 16S rRNA C967 or C1407 C5-methylase, RsmB/RsmF family (COG0144; EC 2.1.1.176): N186_RS03720 (WP_020962435.1, 382 aa), N186_RS05195 (WP_020962724.1, 447 aa)
- IMP4, rRNA maturation protein Rpf1 (COG2136): N186_RS03485 (WP_148682023.1, 191 aa)
- Nop10, rRNA maturation protein Nop10 (COG2260): N186_RS09485 (WP_148682060.1, 66 aa)
- GAR1, rRNA processing protein Gar1 (COG3277): N186_RS02805 (WP_020962262.1, 94 aa)
Not found in this genome: RsmC (COG2813), RsmD (COG0742), RsmE (COG1385), RsmG (COG0357), RmsH (COG0275), RsmI (COG0313), RimM (COG0806), RsuA (COG1187), YbeY (COG0319), Tsr3 (COG2042), RlmE (COG0293)
